L-asparagine biosynthesis II

Organism: Beta vulgaris subsp. vulgaris
Source: SugarbeetCyc enzyme list, placed on PMN pathways by enzyme name (computationally predicted pathway/genome database)

Reaction steps:
1. ATP + L-aspartate + ammonium => diphosphate + AMP + L-asparagine + H+ (EC 6.3.1.1; ASNSYNA-RXN)
   enzyme: asparagine synthetase, encoded by BV7_171880_CJSP, BV9_212050_TJQF, BV6_135140_UYXU, BV6_136400_QSNI

Genes (4): BV7_171880_CJSP, BV9_212050_TJQF, BV6_135140_UYXU, BV6_136400_QSNI

Identifier: ASPARAGINESYN-PWY
Synonyms: L-asparagine - L-aspartate pathway
Pathway class: L-asparagine Biosynthesis
Part of: superpathway of L-asparagine biosynthesis
Evidence in the reference record: experimental
